Tetrahydrofolate interconversion in Salibacterium halotolerans

Class: One-carbon metabolism. Proteins placed by automatic annotation (unreviewed entries).

Member: glycine hydroxymethyltransferase (EC 2.1.2.1). Genes: glyA (SAMN05518683_12543, A0A1I5X790)
  (6R)-5,10-methylene-5,6,7,8-tetrahydrofolate + glycine + H2O = (6S)-5,6,7,8-tetrahydrofolate + L-serine [RHEA:15481]
Member: methenyltetrahydrofolate cyclohydrolase (EC 3.5.4.9); methylenetetrahydrofolate dehydrogenase (NADP(+)) (EC 1.5.1.5). Genes: folD (SAMN05518683_103224, A0A1I5NP79)
  (6R)-5,10-methenyltetrahydrofolate + H2O = (6R)-10-formyltetrahydrofolate + H(+) [RHEA:23700]
  (6R)-5,10-methylene-5,6,7,8-tetrahydrofolate + NADP(+) = (6R)-5,10-methenyltetrahydrofolate + NADPH [RHEA:22812]
Other members. Genes: SAMN05518683_10515 (A0A1I5Q2V5)
